Beta-alanine biosynthesis in Sula dactylatra

Class: Amino-acid biosynthesis. Proteins placed by automatic annotation (unreviewed entries).

Member: dihydropyrimidine dehydrogenase (NADP(+)) (EC 1.3.1.2). Genes: Dpyd (SULDAC_R00875, A0A851A8C2)
  5,6-dihydrothymine + NADP(+) = thymine + NADPH + H(+) [RHEA:58284]
  5,6-dihydrouracil + NADP(+) = uracil + NADPH + H(+) [RHEA:18093]
